D-ribose degradation in Bimuria novae-zelandiae CBS 107.79

Class: Carbohydrate metabolism. Proteins placed by automatic annotation (unreviewed entries).

Sub-pathway: D-ribose 5-phosphate from beta-D-ribopyranose
Step 2 of 2: ribokinase (EC 2.7.1.15). Genes: BU23DRAFT_512627 (A0A6A5UZ79)
  D-ribose + ATP = D-ribose 5-phosphate + ADP + H(+) [RHEA:13697]
